# Carbon fixation in photosynthetic organisms - Thioalkalivibrio sulfidiphilus
KEGG pathway tgr00710
Organism: Thioalkalivibrio sulfidiphilus (Prokaryotes > Bacteria > other Gammaproteobacteria > Thioalkalivibrio)
Genes are placed on KEGG's reference pathway by orthology. The organism may not use every step.
Class: Metabolism > Energy metabolism

Reductive pentose phosphate cycle (Calvin cycle) (module M00165, complete in this genome)
1) CO2 + D-Ribulose 1,5-bisphosphate => 3-Phospho-D-glycerate. D-Ribulose 1,5-bisphosphate + CO2 + H2O <=> 2 3-Phospho-D-glycerate (R00024, EC 4.1.1.39). Catalysed by ribulose-bisphosphate carboxylase large chain: Tgr7_3203; ribulose-bisphosphate carboxylase small chain: Tgr7_3202.
2) 3-Phospho-D-glycerate => 3-Phospho-D-glyceroyl phosphate. ATP + 3-Phospho-D-glycerate <=> ADP + 3-Phospho-D-glyceroyl phosphate (R01512, EC 2.7.2.3). Catalysed by phosphoglycerate kinase: Tgr7_2891.
3) 3-Phospho-D-glyceroyl phosphate => D-Glyceraldehyde 3-phosphate. D-Glyceraldehyde 3-phosphate + Orthophosphate + NAD+ <=> 3-Phospho-D-glyceroyl phosphate + NADH + H+ (R01061, EC 1.2.1.12). Catalysed by glyceraldehyde 3-phosphate dehydrogenase (phosphorylating): Tgr7_2892.
4) D-Glyceraldehyde 3-phosphate <=> Glycerone phosphate (R01015, EC 5.3.1.1). Catalysed by triosephosphate isomerase (TIM): Tgr7_0984.
5) D-Glyceraldehyde 3-phosphate + Glycerone phosphate => D-Fructose 1,6-bisphosphate. D-Fructose 1,6-bisphosphate <=> Glycerone phosphate + D-Glyceraldehyde 3-phosphate (R01068, EC 4.1.2.13). Catalysed by fructose-bisphosphate aldolase, class II: Tgr7_2889.
6) D-Fructose 1,6-bisphosphate => D-Fructose 6-phosphate. D-Fructose 1,6-bisphosphate + H2O <=> D-Fructose 6-phosphate + Orthophosphate (R00762, EC 3.1.3.11). Catalysed by fructose-1,6-bisphosphatase I: Tgr7_0098, Tgr7_0281.
7) D-Fructose 6-phosphate + D-Glyceraldehyde 3-phosphate <=> D-Erythrose 4-phosphate + D-Xylulose 5-phosphate (R01067, EC 2.2.1.1). Catalysed by transketolase: Tgr7_2893.
8) D-Erythrose 4-phosphate + Glycerone phosphate => Sedoheptulose 1,7-bisphosphate. Sedoheptulose 1,7-bisphosphate <=> Glycerone phosphate + D-Erythrose 4-phosphate (R01829, EC 4.1.2.13). Catalysed by fructose-bisphosphate aldolase, class II: Tgr7_2889.
9) From the product of step 7: D-Erythrose 4-phosphate + D-Fructose 6-phosphate => Sedoheptulose 7-phosphate + D-Glyceraldehyde 3-phosphate. Sedoheptulose 7-phosphate + D-Glyceraldehyde 3-phosphate <=> D-Erythrose 4-phosphate + D-Fructose 6-phosphate (R08575, EC 2.2.1.2). Catalysed by transaldolase: Tgr7_2719.
10) From the product of step 8: Sedoheptulose 1,7-bisphosphate => Sedoheptulose 7-phosphate. Reaction R01845. No gene is listed for this step.
11) Sedoheptulose 7-phosphate + D-Glyceraldehyde 3-phosphate <=> D-Ribose 5-phosphate + D-Xylulose 5-phosphate (R01641, EC 2.2.1.1). Catalysed by transketolase: Tgr7_2893.
12) D-Ribose 5-phosphate <=> D-Ribulose 5-phosphate (R01056, EC 5.3.1.6). Catalysed by ribose 5-phosphate isomerase A: Tgr7_2775.
13) From the product of step 11: D-Xylulose 5-phosphate => D-Ribulose 5-phosphate. D-Ribulose 5-phosphate <=> D-Xylulose 5-phosphate (R01529, EC 5.1.3.1). Catalysed by ribulose-phosphate 3-epimerase: Tgr7_2879.
14) D-Ribulose 5-phosphate => D-Ribulose 1,5-bisphosphate. ATP + D-Ribulose 5-phosphate <=> ADP + D-Ribulose 1,5-bisphosphate (R01523, EC 2.7.1.19). Catalysed by phosphoribulokinase: Tgr7_3240.

CAM (Crassulacean acid metabolism), dark (module M00168, complete in this genome)
1) Phosphoenolpyruvate + CO2 => Oxaloacetate. Orthophosphate + Oxaloacetate <=> H2O + Phosphoenolpyruvate + CO2 (R00345, EC 4.1.1.31). Catalysed by phosphoenolpyruvate carboxylase: Tgr7_0875.
2) Oxaloacetate => (S)-Malate. (S)-Malate + NAD+ <=> Oxaloacetate + NADH + H+ (R00342, EC 1.1.1.37). Catalysed by malate dehydrogenase: Tgr7_2971.

Further reactions
- (S)-Malate <=> Pyruvate + CO2. (S)-Malate + NADP+ <=> Pyruvate + CO2 + NADPH + H+ (R00216, EC 1.1.1.40). Catalysed by malate dehydrogenase (oxaloacetate-decarboxylating)(NADP+): Tgr7_1729, Tgr7_2970.

Modules complete in this genome
- CAM (Crassulacean acid metabolism), dark (M00168)
- Reductive pentose phosphate cycle (Calvin cycle) (M00165)
